Biotin biosynthesis in Fictibacillus enclensis

Class: Cofactor biosynthesis. Proteins placed by automatic annotation (unreviewed entries).

Sub-pathway: biotin from 7,8-diaminononanoate
Step 2 of 2: biotin synthase (EC 2.8.1.6). Genes: bioB (AS030_14380, A0A0V8JA30)
  (4R,5S)-dethiobiotin + (sulfur carrier)-SH + 2 reduced [2Fe-2S]-[ferredoxin] + 2 S-adenosyl-L-methionine = (sulfur carrier)-H + biotin + 2 5'-deoxyadenosine + 2 L-methionine + 2 oxidized [2Fe-2S]-[ferredoxin] [RHEA:22060]
